# Bacterial chemotaxis - Catenovulum adriaticum
KEGG pathway catt02030
Organism: Catenovulum adriaticum (Prokaryotes > Bacteria > other Gammaproteobacteria > Catenovulum)
Genes are placed on KEGG's reference pathway by orthology. The organism may not use every step.
Class: Cellular Processes > Cell motility

## Interactions and regulation (reference wiring, genes placed by orthology)
- OLW01_12430 [cheA]/OLW01_04635 [cheA] activates cheY/OLW01_12435 [cheY]/OLW01_01750 [cheY], OLW01_02630 [cheB]/OLW01_04640 [cheB] and OLW01_09605 [cheV] by phosphorylation.
- OLW01_02630 [cheB]/OLW01_04640 [cheB] activates and inhibits OLW01_12415 [mcp] and OLW01_00025 [aer] by demethylation.
- OLW01_00025 [aer] activates the complex of OLW01_12425 [cheW]/OLW01_04650 [cheW]/OLW01_04655 [cheW] + OLW01_12430 [cheA]/OLW01_04635 [cheA].
- OLW01_12415 [mcp] activates the complex of OLW01_12425 [cheW]/OLW01_04650 [cheW]/OLW01_04655 [cheW] + OLW01_12430 [cheA]/OLW01_04635 [cheA].
- cheY/OLW01_12435 [cheY]/OLW01_01750 [cheY] acts indirectly on the complex of fliN + fliM + fliG.
- The complex of fliN + fliM + fliG acts indirectly on the complex of pomA + OLW01_05740 [motB].
- cheD activates OLW01_12415 [mcp] and OLW01_00025 [aer].
- OLW01_02640 [cheR]/OLW01_09600 [cheR] activates and inhibits OLW01_12415 [mcp] and OLW01_00025 [aer] by methylation.
- OLW01_04630 [cheZ] inhibits cheY/OLW01_12435 [cheY]/OLW01_01750 [cheY] by dephosphorylation.
- OLW01_11230 [cheX] inhibits cheY/OLW01_12435 [cheY]/OLW01_01750 [cheY] by dephosphorylation.
- fliN inhibits cheY/OLW01_12435 [cheY]/OLW01_01750 [cheY] by dephosphorylation.
- D-Ribose activates OLW01_14850 [rbsB].

## Genes
- OLW01_12415: methyl-accepting chemotaxis protein [K03406]
- OLW01_00025: methyl-accepting chemotaxis protein [K03776]
- OLW01_14850: ABC transporter substrate-binding protein [K10439]
- OLW01_12430: chemotaxis protein CheA [K03407; EC 2.7.13.3]
- OLW01_04635: chemotaxis protein CheA [K03407; EC 2.7.13.3]
- OLW01_12425: chemotaxis protein CheW [K03408]
- OLW01_04650: chemotaxis protein CheW [K03408]
- OLW01_04655: chemotaxis protein CheW [K03408]
- OLW01_12435: response regulator [K03413]
- OLW01_01750: response regulator [K03413]
- cheY (OLW01_04625): chemotaxis response regulator CheY [K03413]
- OLW01_04630: protein phosphatase CheZ [K03414]
- OLW01_11230: chemotaxis protein CheX [K03409]
- OLW01_02630: chemotaxis response regulator protein-glutamate methylesterase [K03412; EC 3.1.1.61, 3.5.1.44]
- OLW01_04640: chemotaxis response regulator protein-glutamate methylesterase [K03412; EC 3.1.1.61, 3.5.1.44]
- OLW01_09605: chemotaxis protein CheV [K03415]
- cheD (OLW01_02635): chemoreceptor glutamine deamidase CheD [K03411; EC 3.5.1.44]
- OLW01_02640: protein-glutamate O-methyltransferase [K00575; EC 2.1.1.80]
- OLW01_09600: protein-glutamate O-methyltransferase CheR [K00575; EC 2.1.1.80]
- fliG (OLW01_08980): flagellar motor switch protein FliG [K02410]
- fliM (OLW01_08950): flagellar motor switch protein FliM [K02416]
- fliN (OLW01_08945): flagellar motor switch protein FliN [K02417]
- pomA (OLW01_05735): flagellar motor protein PomA [K02556]
- OLW01_05740: flagellar motor protein MotB [K02557]
